Glycosylphosphatidylinositol-anchor biosynthesis in Brassica oleracea var. oleracea

Class: Glycolipid biosynthesis. Proteins placed by automatic annotation (unreviewed entries).

Other members. Genes: Bo00795s110 (A0A0D2ZR63), Bo1g006390 (A0A0D3A1R3), Bo2g023720 (A0A0D3AKE6), Bo4g039130 (A0A0D3BRZ3), Bo4g183040 (A0A0D3C486), Bo5g009230 (A0A0D3C8K5), Bo5g021510 (A0A0D3CAN7), Bo5g141790 (A0A0D3CM45), Bo5g155200 (A0A0D3CNE5), Bo6g074560 (A0A0D3CUI8), Bo7g075880 (A0A0D3D9M8), Bo7g117470 (A0A0D3DHU9), Bo8g066640 (A0A0D3DPV0), Bo8g092460 (A0A0D3DU43), Bo8g101010 (A0A0D3DW00), Bo8g104130 (A0A0D3DWL3), Bo8g105660 (A0A0D3DX16), Bo9g028860 (A0A0D3E3U0), Bo9g161450 (A0A0D3EEU4), Bo9g184590 (A0A0D3EIB9)
